Alanine, aspartate and glutamate metabolism - Actimicrobium sp. CCC2.4
KEGG pathway actb00250
Organism: Actimicrobium sp. CCC2.4 (Prokaryotes > Bacteria > Betaproteobacteria > Actimicrobium)
The steps and any description are KEGG's general ones. This genome's genes are matched to them by orthology.
Class: Metabolism > Amino acid metabolism

Reactions
* Succinate semialdehyde => Succinate. Succinate semialdehyde + NAD+ + H2O <=> Succinate + NADH + H+ (R00713, EC 1.2.1.16). Catalysed by succinate-semialdehyde dehydrogenase / glutarate-semialdehyde dehydrogenase: RHM62_04875, RHM62_18715.
* Succinate semialdehyde => Succinate. Succinate semialdehyde + NADP+ + H2O <=> Succinate + NADPH + H+ (R00714, EC 1.2.1.16, 1.2.1.79). Catalysed by succinate-semialdehyde dehydrogenase / glutarate-semialdehyde dehydrogenase: RHM62_04875, RHM62_18715.
* L-Glutamate <=> Ammonia + 2-Oxoglutarate. L-Glutamate + NAD+ + H2O <=> 2-Oxoglutarate + Ammonia + NADH + H+ (R00243, EC 1.4.1.2). Catalysed by glutamate dehydrogenase: RHM62_06210.
* L-Glutamate <=> Ammonia + 2-Oxoglutarate. L-Glutamate + NADP+ + H2O <=> 2-Oxoglutarate + Ammonia + NADPH + H+ (R00248, EC 1.4.1.13). Catalysed by glutamate synthase (NADPH) large chain: RHM62_00350; glutamate synthase (NADPH) small chain: RHM62_00345.
* L-Glutamine + 2-Oxoglutarate => L-Glutamate. 2 L-Glutamate + NADP+ <=> L-Glutamine + 2-Oxoglutarate + NADPH + H+ (R00114, EC 1.4.1.13). Catalysed by glutamate synthase (NADPH) large chain: RHM62_00350; glutamate synthase (NADPH) small chain: RHM62_00345.
* L-Glutamine => Ammonia + L-Glutamate. L-Glutamine + H2O <=> L-Glutamate + Ammonia (R00256, EC 6.3.5.5). Catalysed by carbamoyl-phosphate synthase large subunit: carB (RHM62_14845); carbamoyl-phosphate synthase small subunit: carA (RHM62_14850).
* L-Glutamine => Carbamoyl phosphate. 2 ATP + L-Glutamine + HCO3- + H2O <=> 2 ADP + Orthophosphate + L-Glutamate + Carbamoyl phosphate (R00575, EC 6.3.5.5). Catalysed by carbamoyl-phosphate synthase large subunit: carB; carbamoyl-phosphate synthase small subunit: carA.
* L-Glutamine => D-Glucosamine 6-phosphate. L-Glutamine + D-Fructose 6-phosphate <=> L-Glutamate + D-Glucosamine 6-phosphate (R00768, EC 2.6.1.16). Catalysed by glutamine---fructose-6-phosphate transaminase (isomerizing): glmS (RHM62_00890).
* L-Glutamine => 5-Phosphoribosylamine. 5-Phosphoribosylamine + Diphosphate + L-Glutamate <=> L-Glutamine + 5-Phospho-alpha-D-ribose 1-diphosphate + H2O (R01072, EC 2.4.2.14). Catalysed by amidophosphoribosyltransferase: purF (RHM62_08155).
* (S)-1-Pyrroline-5-carboxylate <=> L-Glutamate. (S)-1-Pyrroline-5-carboxylate + NAD+ + 2 H2O <=> L-Glutamate + NADH + H+ (R00707, EC 1.2.1.88). Catalysed by RHH-type transcriptional regulator, proline utilization regulon repressor / proline dehydrogenase / delta 1-pyrroline-5-carboxylate dehydrogenase: putA (RHM62_01700).
* (S)-1-Pyrroline-5-carboxylate <=> L-Glutamate. (S)-1-Pyrroline-5-carboxylate + NADP+ + 2 H2O <=> L-Glutamate + NADPH + H+ (R00708, EC 1.2.1.88). Catalysed by RHH-type transcriptional regulator, proline utilization regulon repressor / proline dehydrogenase / delta 1-pyrroline-5-carboxylate dehydrogenase: putA.
* L-Alanine <=> Pyruvate. L-Alanine + 2-Oxoglutarate <=> Pyruvate + L-Glutamate (R00258, EC 2.6.1.2). Catalysed by alanine-synthesizing transaminase: RHM62_10390.
* L-Aspartate => Oxaloacetate. L-Aspartate + H2O + Oxygen <=> Oxaloacetate + Ammonia + Hydrogen peroxide (R00357, EC 1.4.3.16). Catalysed by L-aspartate oxidase: nadB (RHM62_09995).
* L-Asparagine => L-Aspartate. L-Asparagine + H2O <=> L-Aspartate + Ammonia (R00485, EC 3.5.1.1). Catalysed by L-asparaginase: RHM62_01745.
* L-Aspartate => N6-(1,2-Dicarboxyethyl)-AMP. GTP + IMP + L-Aspartate <=> GDP + Orthophosphate + N6-(1,2-Dicarboxyethyl)-AMP (R01135, EC 6.3.4.4). Catalysed by adenylosuccinate synthase: RHM62_15255.
* N6-(1,2-Dicarboxyethyl)-AMP => Fumarate. N6-(1,2-Dicarboxyethyl)-AMP <=> Fumarate + AMP (R01083, EC 4.3.2.2). Catalysed by adenylosuccinate lyase: purB (RHM62_05305).
* L-Aspartate => N-Carbamoyl-L-aspartate. Carbamoyl phosphate + L-Aspartate <=> Orthophosphate + N-Carbamoyl-L-aspartate (R01397, EC 2.1.3.2). Catalysed by aspartate carbamoyltransferase catalytic subunit: RHM62_04985.
* L-Aspartate => N-(L-Arginino)succinate. ATP + L-Citrulline + L-Aspartate <=> AMP + Diphosphate + N-(L-Arginino)succinate (R01954, EC 6.3.4.5). Catalysed by argininosuccinate synthase: RHM62_17045.
* N-(L-Arginino)succinate => Fumarate. N-(L-Arginino)succinate <=> Fumarate + L-Arginine (R01086, EC 4.3.2.1). Catalysed by argininosuccinate lyase: RHM62_11235, argH (RHM62_12915).
